AMP biosynthesis via salvage pathway in Chromobacterium violaceum

Class: Purine metabolism. Proteins placed by automatic annotation (unreviewed entries).

Sub-pathway: AMP from ADP
Step 1 of 1: adenylate kinase (EC 2.7.4.3). Genes: adk (CBW21_10795, A0A1R0MQ76)
  AMP + ATP = 2 ADP [RHEA:12973]

Sub-pathway: AMP from adenine
Step 1 of 1: adenine phosphoribosyltransferase (EC 2.4.2.7). Genes: apt (CBW21_06970, A0A1R0MC70)
  AMP + diphosphate = 5-phospho-alpha-D-ribose 1-diphosphate + adenine [RHEA:16609]
